Organism: Cryptococcus deuterogattii R265. Proteins placed by automatic annotation (unreviewed entries).

Other members. Genes: CNBG_4289 (A0A095DC24)

Pathway: sphingolipid metabolism (lipid metabolism) in Cryptococcus deuterogattii R265.
